Aminobenzoate degradation in Paraclostridium dentum
Subsystem of 2662455.3 (emmamglass/ProbioticsAndWomensHealth), a genome-scale metabolic model of Paraclostridium dentum. It holds 4 reactions and 10 genes.
The model file names no subsystems; reactions are grouped by the subsystem or pathway that their identifiers have in BiGG, VMH, KEGG or MetaCyc, so a group may be only a fragment of its pathway.
Gene identifiers with a prefix, such as ctae:BGI42_07950, appear to be sequence matches in KEGG and can belong to other species.

reaction | equation | compartment | EC | gene rule | PMID
rxn07623_c: 3-hydroxy-5-oxohexanoyl-CoA:acetate CoA-transferase | 3-Hydroxy-5-oxohexanoate + Acetyl-CoA <-> 3-Hydroxy-5-oxohexanoyl-CoA + Acetate | cytosol | 2.8.3.-, 2.8.3.8 | ctae:BGI42_07950 or crs:FQB35_13620 | -
rxn00921_c: 4-Hydroxybenzoate Carboxy-Lyase (Phenol-Forming) | 4-Hydroxybenzoate + H+ -> Phenol + CO2 | cytosol | 4.1.1.61 | cad:Curi_c29110 or din:Selin_2041 | -
rxn03869_c: Acylamide aminohydrolase | Benzamide + H2O -> Benzoate + NH3 | cytosol | 3.5.1.4 | psor:RSJ16_17500 or vei:Veis_0353 or bco:Bcell_0412 or lagg:B0E33_10030 | -
rxn03969_c: vanillin:NAD oxidoreductase | Vanillin + H2O + NAD <-> Vanillate + NADH + 2 H+ | cytosol | 1.2.1.67 | phr:C6569_00880 or pstg:E8M01_18255 | -

Genes: ctae:BGI42_07950, crs:FQB35_13620, cad:Curi_c29110, din:Selin_2041, psor:RSJ16_17500, vei:Veis_0353, bco:Bcell_0412, lagg:B0E33_10030, phr:C6569_00880, pstg:E8M01_18255